# Lipopolysaccharide biosynthesis - Allofrancisella inopinata
KEGG pathway aii00540
Organism: Allofrancisella inopinata (Prokaryotes > Bacteria > other Gammaproteobacteria > Allofrancisella)
Projected from a reference pathway through KEGG orthologs, so not all of it need apply to this organism.
Class: Metabolism > Glycan biosynthesis and metabolism

KDO2-lipid A biosynthesis, Raetz pathway, LpxL-LpxM type (module M00060, partly present)
Step 1: UDP-N-acetyl-alpha-D-glucosamine => UDP-3-O-(3-hydroxytetradecanoyl)-N-acetylglucosamine. (3R)-3-Hydroxytetradecanoyl-[acyl-carrier protein] + UDP-N-acetyl-alpha-D-glucosamine <=> Acyl-carrier protein + UDP-3-O-(3-hydroxytetradecanoyl)-N-acetylglucosamine (R04567, EC 2.3.1.129). Catalysed by UDP-N-acetylglucosamine acyltransferase: lpxA (E4K63_06320).
Step 2: UDP-3-O-(3-hydroxytetradecanoyl)-N-acetylglucosamine => UDP-3-O-(3-hydroxytetradecanoyl)-D-glucosamine. UDP-3-O-(3-hydroxytetradecanoyl)-N-acetylglucosamine + H2O <=> UDP-3-O-(3-hydroxytetradecanoyl)-D-glucosamine + Acetate (R04587, EC 3.5.1.108). Catalysed by UDP-3-O-[3-hydroxymyristoyl] N-acetylglucosamine deacetylase: E4K63_00520.
Step 3: UDP-3-O-(3-hydroxytetradecanoyl)-D-glucosamine => UDP-2,3-bis(3-hydroxytetradecanoyl)glucosamine. UDP-3-O-(3-hydroxytetradecanoyl)-D-glucosamine + (3R)-3-Hydroxytetradecanoyl-[acyl-carrier protein] <=> UDP-2,3-bis(3-hydroxytetradecanoyl)glucosamine + Acyl-carrier protein (R04550, EC 2.3.1.191). Catalysed by UDP-3-O-[3-hydroxymyristoyl] glucosamine N-acyltransferase: lpxD (E4K63_06330), lpxD (E4K63_07760).
Step 4: UDP-2,3-bis(3-hydroxytetradecanoyl)glucosamine => Lipid X. UDP-2,3-bis(3-hydroxytetradecanoyl)glucosamine + H2O <=> UMP + Lipid X (R04549, EC 3.6.1.54). Catalysed by UDP-2,3-diacylglucosamine hydrolase: E4K63_02105.
Step 5: UDP-2,3-bis(3-hydroxytetradecanoyl)glucosamine + Lipid X => Lipid A disaccharide. UDP-2,3-bis(3-hydroxytetradecanoyl)glucosamine + Lipid X <=> UDP + Lipid A disaccharide (R04606, EC 2.4.1.182). Catalysed by lipid-A-disaccharide synthase: lpxB (E4K63_06315).
Step 6: Lipid A disaccharide => 2,3,2'3'-Tetrakis(3-hydroxytetradecanoyl)-D-glucosaminyl-1,6-beta-D-glucosamine 1,4'-bisphosphate. ATP + Lipid A disaccharide <=> ADP + 2,3,2'3'-Tetrakis(3-hydroxytetradecanoyl)-D-glucosaminyl-1,6-beta-D-glucosamine 1,4'-bisphosphate (R04657, EC 2.7.1.130). Catalysed by tetraacyldisaccharide 4'-kinase: E4K63_01155.
Step 7: 2,3,2'3'-Tetrakis(3-hydroxytetradecanoyl)-D-glucosaminyl-1,6-beta-D-glucosamine 1,4'-bisphosphate => 3-Deoxy-D-manno-octulosonyl-lipid IV(A). 2,3,2'3'-Tetrakis(3-hydroxytetradecanoyl)-D-glucosaminyl-1,6-beta-D-glucosamine 1,4'-bisphosphate + CMP-3-deoxy-D-manno-octulosonate <=> 3-Deoxy-D-manno-octulosonyl-lipid IV(A) + CMP (R04658, EC 2.4.99.12). Catalysed by 3-deoxy-D-manno-octulosonic-acid transferase: E4K63_06280.
Step 8: 3-Deoxy-D-manno-octulosonyl-lipid IV(A) => KDO2-lipid IVA. 3-Deoxy-D-manno-octulosonyl-lipid IV(A) + CMP-3-deoxy-D-manno-octulosonate <=> KDO2-lipid IVA + CMP (R05074, EC 2.4.99.13). Catalysed by 3-deoxy-D-manno-octulosonic-acid transferase: E4K63_06280.
Step 9: KDO2-lipid IVA => Lauroyl-KDO2-lipid IV(A). Dodecanoyl-[acyl-carrier protein] + KDO2-lipid IVA <=> Lauroyl-KDO2-lipid IV(A) + Acyl-carrier protein (R05146, EC 2.3.1.241). Catalysed by Kdo2-lipid IVA lauroyltransferase/acyltransferase: E4K63_00355, E4K63_00360.
Step 10: Lauroyl-KDO2-lipid IV(A) => KDO2-lipid A. Reaction R05075. No gene is listed for this step.

Further reactions
KDO2-lipid A => (S)-2-Hydroxymyristate-modified lipid A. KDO2-lipid A + 2-Oxoglutarate + Oxygen <=> (S)-2-Hydroxymyristate-modified lipid A + Succinate + CO2 (R12210, EC 1.14.11.-). Catalysed by beta-hydroxylase: E4K63_02680.
Octadecanoyl-[acyl-carrier protein] + H. pylori KDO2-lipid IVA <=> Stearoyl-KDO2-lipid IVA + Acyl-carrier protein (R12193, EC 2.3.1.-). Catalysed by Kdo2-lipid IVA lauroyltransferase/acyltransferase: E4K63_00355, E4K63_00360.
3-Deoxy-D-manno-octulosonyl-lipid IV(A) + CMP-3-deoxy-D-manno-octulosonate <=> Di[3-deoxy-D-manno-octulosonyl]-lipid IV(A) + CMP (R06285, EC 2.4.99.13). Catalysed by 3-deoxy-D-manno-octulosonic-acid transferase: E4K63_06280.
